Pathway: Pyruvate metabolism - Leptopilina heterotoma
KEGG pathway lht00620
Organism: Leptopilina heterotoma (Eukaryotes > Animals > Insects > Hymenoptera)
The steps and any description are KEGG's general ones. This genome's genes are matched to them by orthology.
Class: Metabolism > Carbohydrate metabolism

[Pyruvate oxidation, pyruvate => acetyl-CoA (module M00307, complete in this genome)]
(1) Pyruvate + Thiamin diphosphate => 2-(alpha-Hydroxyethyl)thiamine diphosphate. Pyruvate + Thiamin diphosphate <=> 2-(alpha-Hydroxyethyl)thiamine diphosphate + CO2 (R00014, EC 1.2.4.1). Catalysed by pyruvate dehydrogenase E1 component subunit alpha: 122502784; pyruvate dehydrogenase E1 component subunit beta: Pdhb (122504747).
(2) 2-(alpha-Hydroxyethyl)thiamine diphosphate + Enzyme N6-(lipoyl)lysine <=> [Dihydrolipoyllysine-residue acetyltransferase] S-acetyldihydrolipoyllysine + Thiamin diphosphate (R03270, EC 1.2.4.1). Catalysed by pyruvate dehydrogenase E1 component subunit alpha: 122502784; pyruvate dehydrogenase E1 component subunit beta: Pdhb.
(3) [Dihydrolipoyllysine-residue acetyltransferase] S-acetyldihydrolipoyllysine <=> Acetyl-CoA + Enzyme N6-(dihydrolipoyl)lysine. Acetyl-CoA + Enzyme N6-(dihydrolipoyl)lysine <=> CoA + [Dihydrolipoyllysine-residue acetyltransferase] S-acetyldihydrolipoyllysine (R02569, EC 2.3.1.12). Catalysed by pyruvate dehydrogenase E2 component (dihydrolipoyllysine-residue acetyltransferase): muc (122508189), 122510906.
Alternative to steps 1-3: Pyruvate => Acetyl-CoA. Pyruvate + CoA + NAD+ <=> Acetyl-CoA + CO2 + NADH + H+ (R00209, EC 1.2.1.104). Catalysed by pyruvate dehydrogenase E1 component subunit alpha: 122502784; pyruvate dehydrogenase E1 component subunit beta: Pdhb; dihydrolipoyl dehydrogenase: 122497844; pyruvate dehydrogenase E2 component (dihydrolipoyllysine-residue acetyltransferase): muc, 122510906.
(4) Enzyme N6-(dihydrolipoyl)lysine <=> Enzyme N6-(lipoyl)lysine. Enzyme N6-(dihydrolipoyl)lysine + NAD+ <=> Enzyme N6-(lipoyl)lysine + NADH + H+ (R07618, EC 1.8.1.4). Catalysed by dihydrolipoyl dehydrogenase: 122497844.

[Further reactions]
(S)-Malate <=> Pyruvate + CO2. (S)-Malate + NADP+ <=> Pyruvate + CO2 + NADPH + H+ (R00216, EC 1.1.1.40). Catalysed by malate dehydrogenase (oxaloacetate-decarboxylating)(NADP+): Men (122499265), 122505044.
Oxaloacetate <=> (S)-Malate. (S)-Malate + NAD+ <=> Oxaloacetate + NADH + H+ (R00342, EC 1.1.1.37). Catalysed by malate dehydrogenase: Mdh1 (122502844); malate dehydrogenase: Mdh2 (122511337), 122503773, 122510638.
Phosphoenolpyruvate => Pyruvate. ATP + Pyruvate <=> ADP + Phosphoenolpyruvate (R00200, EC 2.7.1.40). Catalysed by pyruvate kinase: 122502139, 122503444.
Acetyl phosphate => Acetate. Acetyl phosphate + H2O <=> Acetate + Orthophosphate (R00317, EC 3.6.1.7). Catalysed by acylphosphatase: 122505485.
Acetate <=> Acetyl adenylate. ATP + Acetate <=> Diphosphate + Acetyl adenylate (R00316, EC 6.2.1.1). Catalysed by acetyl-CoA synthetase: AcCoAS (122499117).
Acetyl adenylate <=> Acetyl-CoA. Acetyl adenylate + CoA <=> AMP + Acetyl-CoA (R00236, EC 6.2.1.1). Catalysed by acetyl-CoA synthetase: AcCoAS.
Acetyl-CoA => Acetoacetyl-CoA. 2 Acetyl-CoA <=> CoA + Acetoacetyl-CoA (R00238, EC 2.3.1.9). Catalysed by acetyl-CoA C-acetyltransferase: Acat2 (122512768), Acat1 (122512262).
Pyruvate => Oxaloacetate. ATP + Pyruvate + HCO3- <=> ADP + Orthophosphate + Oxaloacetate (R00344, EC 6.4.1.1). Catalysed by pyruvate carboxylase: PCB (122507778).
Acetyl-CoA => Malonyl-CoA. ATP + Acetyl-CoA + HCO3- <=> ADP + Orthophosphate + Malonyl-CoA (R00742, EC 6.4.1.2). Catalysed by acetyl-CoA carboxylase / biotin carboxylase 1: ACC (122499167).
Phosphoenolpyruvate => Pyruvate. Nucleoside triphosphate + Pyruvate <=> NDP + Phosphoenolpyruvate (R02320, EC 2.7.1.40). Catalysed by pyruvate kinase: 122502139, 122503444.
Oxaloacetate <=> Phosphoenolpyruvate. GTP + Oxaloacetate <=> GDP + Phosphoenolpyruvate + CO2 (R00431, EC 4.1.1.32). Catalysed by phosphoenolpyruvate carboxykinase (GTP): 122511258.
Oxaloacetate <=> Phosphoenolpyruvate. ITP + Oxaloacetate <=> IDP + Phosphoenolpyruvate + CO2 (R00726, EC 4.1.1.32). Catalysed by phosphoenolpyruvate carboxykinase (GTP): 122511258.
(S)-Malate <=> Fumarate. (S)-Malate <=> Fumarate + H2O (R01082, EC 4.2.1.2). Catalysed by fumarate hydratase, class II: 122507776.
(S)-Lactate <=> Pyruvate. (S)-Lactate + NAD+ <=> Pyruvate + NADH + H+ (R00703, EC 1.1.1.27). Catalysed by L-lactate dehydrogenase: 122503440, 122503456, 122503459.
Ethanol <=> Acetaldehyde. Ethanol + NADP+ <=> Acetaldehyde + NADPH + H+ (R00746, EC 1.1.1.2). Catalysed by alcohol dehydrogenase (NADP+): 122499001, 122504432, 122504433, 122507002, 122510086.
Acetaldehyde <=> Acetate. Acetaldehyde + NAD+ + H2O <=> Acetate + NADH + H+ (R00710, EC 1.2.1.3). Catalysed by aldehyde dehydrogenase (NAD+): 122498064, Aldh (122498554), 122498066; aldehyde dehydrogenase family 7 member A1: Aldh7A1 (122498710).
Ethanol <=> Acetaldehyde. Ethanol + NAD+ <=> Acetaldehyde + NADH + H+ (R00754, EC 1.1.1.1). Catalysed by S-(hydroxymethyl)glutathione dehydrogenase / alcohol dehydrogenase: 122499286, 122502290, 122502352, 122511198.
(R)-S-Lactoylglutathione => (R)-Lactate. (R)-S-Lactoylglutathione + H2O <=> Glutathione + (R)-Lactate (R01736, EC 3.1.2.6). Catalysed by hydroxyacylglutathione hydrolase: 122507193.
(R)-Lactaldehyde <=> Methylglyoxal. (R)-Lactaldehyde + NAD+ <=> Methylglyoxal + NADH + H+ (R02527, EC 1.1.1.79). Catalysed by glyoxylate/hydroxypyruvate reductase: 122512659.
(R)-S-Lactoylglutathione <=> Methylglyoxal. (R)-S-Lactoylglutathione <=> Glutathione + Methylglyoxal (R02530, EC 4.4.1.5). Catalysed by lactoylglutathione lyase: 122512280.

[Compounds on the reference map, across all species]
Pyruvate; Acetyl-CoA; Acetate; Oxaloacetate; Succinate; Formate; Thiamin diphosphate; Phosphoenolpyruvate; Malonyl-CoA; Acetaldehyde; Fumarate; (S)-Malate; (S)-Lactate; Acetyl phosphate; (R)-Lactate; Acetoacetyl-CoA; (S)-Lactaldehyde; Ethanol; Methylglyoxal; (R)-Lactaldehyde; (R)-2-Hydroxybutane-1,2,4-tricarboxylate; (R)-2-Ethylmalate; alpha-Isopropylmalate; Acetylenedicarboxylate; (R)-S-Lactoylglutathione; 2-Hydroxyethylenedicarboxylate; 2-(alpha-Hydroxyethyl)thiamine diphosphate; Acetyl adenylate; 2-Propylmalate; Enzyme N6-(lipoyl)lysine; Enzyme N6-(dihydrolipoyl)lysine; [Dihydrolipoyllysine-residue acetyltransferase] S-acetyldihydrolipoyllysine

[Modules complete in this genome]
Pyruvate oxidation, pyruvate => acetyl-CoA (M00307)

[Related pathways]
Glycolysis / Gluconeogenesis; Citrate cycle (TCA cycle); Fatty acid biosynthesis; Alanine, aspartate and glutamate metabolism; Glycine, serine and threonine metabolism; Valine, leucine and isoleucine biosynthesis; Glyoxylate and dicarboxylate metabolism; Propanoate metabolism; Butanoate metabolism; Nicotinate and nicotinamide metabolism
